One subsystem of AGORA2 Staphylococcus arlettae CVD059, a genome-scale metabolic model of Staphylococcus arlettae CVD059, version 2.01: 4 reactions and 7 genes.

reaction | equation | compartment | EC | gene rule | PMID
biotin-[acetyl-CoA-carboxylase] ligase, irreversible | Biotinyl-5-AMP + Diphosphate -> ATP + Biotin + H+ | cytosol | 6.2.1.11, 6.3.4.9, 6.3.4.10, 6.3.4.11, 6.3.4.15 | g.25560.CDS.2135 or g.25560.CDS.1209 | -
biotin-carboxyl-carrier-protein:carbon-dioxide ligase (ADP-forming) | Holocarboxylase (biotin covalent bound to Lys residue of apoC) + ATP + Bicarbonate -> ADP + Carboxybiotin-carboxyl-carrier protein + H+ + phosphate | cytosol | - | g.25560.CDS.959 and g.25560.CDS.2135 and g.25560.CDS.2135 and g.25560.CDS.160 | -
Biotinidase (Biotin) | Biocytin + H2O -> Biotin + L-lysine | cytosol | 3.5.1.12 | g.25560.CDS.73 or g.25560.CDS.46 | -
Biotin synthase | S-Adenosyl-L-methionine + Dethiobiotin + Sulfur -> Biotin + 5-Deoxyadenosine + H+ + L-methionine | cytosol | 2.8.1.6 | 1212545.3.66.peg | -

Subsystem: Biotin metabolism